dTDP-L-rhamnose biosynthesis II

Organism: Zea mays Oh43
Source: MaizeGDB_E2P2_Oh43 E2P2 pathway table (computationally predicted pathway/genome database)

Reactions in order:
1. dTTP + α-D-glucopyranose 1-phosphate + H+ => dTDP-α-D-glucose + diphosphate (EC 2.7.7.24; DTDPGLUCOSEPP-RXN)
   no enzyme is linked to this step in the database
2. dTDP-α-D-glucose => H2O + dTDP-4-dehydro-6-deoxy-α-D-glucopyranose (EC 4.2.1.46; DTDPGLUCDEHYDRAT-RXN)
   enzyme: dTDP-glucose 4,6-dehydratase, encoded by Zm00039ab267640
3. H+ + dTDP-4-dehydro-6-deoxy-α-D-glucopyranose + NADPH => dTDP-β-L-rhamnose + NADP+ (RXN-5461)
   no enzyme is linked to this step in the database

Genes (1): Zm00039ab267640

Identifier: PWY-3221
Pathway class: dTDP-L-Rhamnose-Biosynthesis
Evidence in the reference record: computational, experimental
References: PMID 15020741, 11554483

Summary (from the reference record of this pathway):
General Information: L-Rhamnose is a component of the plant cell wall pectic polysaccharides rhamnogalacturonan I and rhamnogalacturonan II and is also present in diverse secondary metabolites incliding anthocyanins, flavonoids and triterpenoids. Rhamnosyl transferases have been shown to utilize UDP-β-L-rhamnose as the donor substrate [PMID 1939145, 15020741], although in mung bean (Vigna radiata), both dTDP-β-L-Rhamnose and UDP-β-L-rhamnose were reported to act as sugar donors for the rhamnosylation of flavonoids [PMID 13864832]. In general UDP-D-glucose is used in plants rather than dTDP-D-glucose as a precursor in the de novo synthesis of L-rhamnose. Pathway Characteristics: Compared to the bacterial biosynthesis pathway of dTDP-L-rhamnose from dTDP-D-glucose which involves three enzymes (dehydratase, epimerase and reductase, see dTDP-L-rhamnose biosynthesis I in MetaCyc), its plant homologue only has two steps, the latter two enzymatic activities (epimerase and reductase) being performed by one unique enzyme, NRS/ER [PMID 15020741]. To date the existence of a dTDP-D-glucose-4,6-dehydratase has not been experimentally proven in plants.
